Purine catabolism in Bacteroides faecis ERR1022362
Subsystem of AGORA2 Bacteroides faecis ERR1022362, a genome-scale metabolic model of Bacteroides faecis ERR1022362, version 2.01. It holds 9 reactions and 9 genes.

1. 5aizc decarboxylase, EC 4.1.1.21
   5-amino-1-(5-phospho-D-ribosyl)imidazole-4-carboxylate + H+ -> 5-amino-1-(5-phospho-D-ribosyl)imidazole + CO2  (cytosol)
   Genes: (unknown gene and ERR1022362.contigs.RAST.CDS.1187) or ERR1022362.contigs.RAST.CDS.1187

2. adenosine hydrolase, EC 3.2.2.8
   Adenosine + H2O -> Adenine + D-ribose  (cytosol)
   Genes: ERR1022362.contigs.RAST.CDS.4505

3. Purine-Nucleoside Phosphorylase (Deoxyadenosine), EC 2.4.2.1
   2-deoxyadenosine + phosphate <-> 2-Deoxy-D-ribose 1-phosphate + Adenine  (cytosol)
   Genes: ERR1022362.contigs.RAST.CDS.2855 or ERR1022362.contigs.RAST.CDS.2319

4. Purine-Nucleoside Phosphorylase (Deoxyguanosine), EC 2.4.2.1, 2.4.2.4
   Deoxyguanosine + phosphate <-> 2-Deoxy-D-ribose 1-phosphate + Guanine  (cytosol)
   Genes: ERR1022362.contigs.RAST.CDS.2319 or ERR1022362.contigs.RAST.CDS.2855

5. Purine-Nucleoside Phosphorylase (Deoxyinosine), EC 2.4.2.1, 2.4.2.4
   Deoxyinosine + phosphate <-> 2-Deoxy-D-ribose 1-phosphate + Hypoxanthine  (cytosol)
   Genes: ERR1022362.contigs.RAST.CDS.2319 or ERR1022362.contigs.RAST.CDS.2855

6. Purine-Nucleoside Phosphorylase (Inosine), EC 2.4.2.1, 2.4.2.15
   Inosine + phosphate <-> Hypoxanthine + alpha-D-Ribose 1-phosphate  (cytosol)
   Genes: ERR1022362.contigs.RAST.CDS.2855 or ERR1022362.contigs.RAST.CDS.2319

7. Purine-Nucleoside Phosphorylase (Guanosine), EC 2.4.2.1, 2.4.2.15
   Guanosine + phosphate <-> Guanine + alpha-D-Ribose 1-phosphate  (cytosol)
   Genes: ERR1022362.contigs.RAST.CDS.2319 or ERR1022362.contigs.RAST.CDS.2855

8. 5-Nucleotidase (IMP), EC 3.1.3.5, 3.1.3.99
   H2O + IMP -> Inosine + phosphate  (cytosol)
   Genes: ERR1022362.contigs.RAST.CDS.1152 or ERR1022362.contigs.RAST.CDS.630 or ERR1022362.contigs.RAST.CDS.1153

9. Xanthine phosphoribosyltransferase, reversible, EC 2.4.2.22, 2.4.2.8
   Diphosphate + Xanthosine 5-phosphate <-> 5-Phospho-alpha-D-ribose 1-diphosphate + Xanthine  (cytosol)
   Genes: ERR1022362.contigs.RAST.CDS.1875 or ERR1022362.contigs.RAST.CDS.210